Organism: Caenorhabditis elegans

Inferred computationally, by protein orthology, from the curated human pathway; names of forms and residue numbers follow that pathway's proteins.

Steps:

Reaction 1: FOXO4 binds ATXN3
atx-3 + daf-16(1-505) => FOXO4:ATXN3
Location: nucleoplasm
Where:
  FOXO4:ATXN3 = complex of atx-3, daf-16(1-505)
References, PMID: 29959858, 21536589

Members (2): atx-3, daf-16

Pathway: FOXO-mediated transcription of oxidative stress, metabolic and neuronal genes
Reactome R-CEL-9615017

Part of: FOXO-mediated transcription

References, PMID: 27791111, 15109499, 27869526, 22876196, 10913147, 10358014, 26700816, 26052839, 16840535, 21536589, 24920680, 21389279, 20921137, 16604086, 24028821, 26523980, 10217147, 12239572, 24040102, 27731402, 22511764, 12754525, 25007762, 18612045, 27547294, 24291305, 29056338, 16783365, 11779849, 21940782, 24167160